EMBL GEMs Desulfarculus baarsii DSM 2075: genome-scale metabolic model of Desulfarculus baarsii DSM 2075
Built automatically with CarveMe from the RefSeq genome (Machado et al. 2018, PMID 30192979).

The model has 1324 reactions, 1013 metabolites and 666 genes. Metabolites by compartment: cytosol 756, periplasm 153, extracellular space 104.
The model file names no subsystems; reactions are grouped by the subsystem or pathway that their identifiers have in BiGG, VMH, KEGG or MetaCyc, so a group may be only a fragment of its pathway.

Subsystems (reactions, genes):
- Glycerophospholipid metabolism: 128, 16
- Exchange and demand reactions: 106, 0
- Cell Envelope Biosynthesis: 98, 48
- Cofactor and Prosthetic Group Biosynthesis: 98, 76
- Nucleotide Salvage Pathway: 94, 49
- Transport, Inner Membrane: 75, 31
- Lipopolysaccharide Biosynthesis / Recycling: 57, 35
- Alternate Carbon Metabolism: 51, 57
- Membrane Lipid Metabolism: 51, 29
- Transport, Outer Membrane Porin: 45, 3
- Transport: 39, 47
- Murein Recycling: 31, 18
- Arginine and proline metabolism: 31, 24
- Transport, extracellular: 26, 15
- Purine and Pyrimidine Biosynthesis: 24, 23
- Tyrosine, Tryptophan, and Phenylalanine Metabolism: 22, 27
- Inorganic Ion Transport and Metabolism: 22, 18
- Reactions with no subsystem: 19, 12
- Glycolysis / Gluconeogenesis: 18, 23
- Valine, leucine, and isoleucine metabolism: 16, 13
- Vitamins and Cofactor Biosynthesis: 12, 11
- Threonine and Lysine Metabolism: 11, 11
- Pentose phosphate pathway: 11, 8
- Murein Biosynthesis: 11, 7
- Citric Acid Cycle: 10, 11
- Cysteine Metabolism: 10, 10
- Transport, Outer Membrane: 9, 8
- Folate Metabolism: 9, 9
- Histidine metabolism: 9, 9
- Central Metabolism: 8, 8
- Pyruvate metabolism: 7, 10
- Glycine and Serine Metabolism: 7, 6
- Lipids: 6, 5
- Methionine Metabolism: 6, 5
- Amino Acid Metabolism: 6, 5
- Alanine and Aspartate Metabolism: 6, 9
- Energy Metabolism: 6, 11
- NAD Metabolism: 6, 3
- Oxidative Phosphorylation: 5, 6
- Amino acids and related molecules: 5, 4
- Nitrogen metabolism: 5, 4
- 4 hydroxyphenylacetate catabolism: 4, 1
- Nucleotide Metabolism: 4, 4
- Methylglyoxal Metabolism: 4, 2
- Wood Ljungadhl Pathway: 4, 12
- Pyrimidine metabolism: 4, 2
- Valine, leucine and isoleucine degradation: 4, 5
- Glutamate metabolism: 4, 5
- Tyrosine metabolism: 3, 1
- Butanoate metabolism: 3, 3
- Fatty Acid Degradation: 3, 6
- TCA cycle: 3, 5
- Carbohydrates and related molecules: 3, 1
- Folate biosynthesis: 3, 2
- Fatty acid activation: 3, 5
- Anaplerotic Reactions: 3, 2
- Sulfur metabolism: 3, 0
- Aromatic Acid Breakdown: 2, 1
- Propanoate metabolism: 2, 10
- Nucleotides: 2, 2
- Purine synthesis: 2, 1
- Glycerolipid metabolism: 2, 2
- Redox Metabolism: 2, 1
- Tryptophan metabolism: 2, 2
- Glycine, serine and threonine metabolism: 2, 3
- Polyprenyl Metabolism: 2, 1
- Glyoxylate and dicarboxylate metabolism: 2, 2
- Fructose and mannose metabolism: 2, 2
- Mannitol Metabolism: 2, 1
- Biomass and maintenance functions: 2, 3
- Aromatic Compound degradation: 2, 1
- 1 2 Propanediol Catabolism: 1, 0
- Benzoate degradation: 1, 3
- Aminosugars metabolism: 1, 0
- Carbohydrate Metabolism: 1, 1
- Alternate Carbon, Butanediol Metabolism: 1, 7
- Stickland Reaction: 1, 0
- Other Amino Acid Metabolism: 1, 0
- Pyrimidine catabolism: 1, 1
- Iron uptake and metabolism: 1, 0
- Terpenoid backbone biosynthesis: 1, 1
- Citrate cycle (TCA cycle): 1, 1
- Anaplerotic Pathway: 1, 3
- Inositol phosphate metabolism: 1, 0
- Inositol Metabolism: 1, 0
- Nicotinate and nicotinamide metabolism: 1, 1
- Purine metabolism: 1, 1
- Photorespiration/Glyoxylate Degredation: 1, 1
- Secondary transporters: 1, 0
- Alanine, aspartate and glutamate metabolism: 1, 1
- SUCC transport: 1, 1
- Lipopolysaccharide biosynthesis: 1, 1
- Cofactor and Prosthetic Group Metabolism: 1, 0
- ATP-driven transport: 1, 5
- Glycine, serine, alanine, and threonine metabolism: 1, 1
- Thiamine metabolism: 1, 0

Biomass reaction Biomass reaction: 0.000215957 10-Formyltetrahydrofolate + 0.497466 L-Alanine + 0.000215957 S-Adenosyl-L-methionine + 0.286451 L-Arginine + 0.233442 L-Asparagine + 0.233442 L-Aspartate + 52.4155 ATP + 0.00504062 Calcium + 0.00504062 Chloride + 0.000557809 Coenzyme A + 9.68419e-05 Co2+ + 0.129292 CTP + 0.000686609 Cu2+ + 0.0886878 L-Cysteine + 0.0253397 DATP + 0.0261638 DCTP + 0.0261638 DGTP + 0.0253397 DTTP + 0.000215957 Flavin adenine dinucleotide oxidized + 0.00650293 Fe2+ + 0.00756142 Fe3+ + 0.254849 L-Glutamine + 0.254849 L-Glutamate + 0.59329 Glycine + 0.208303 GTP + 47.0666 H2O + 0.0917461 L-Histidine + 0.281354 L-Isoleucine + 0.189029 Potassium + 0.436303 L-Leucine + 0.332324 L-Lysine + 0.148832 L-Methionine + 0.00840103 Magnesium + 0.000215957 5,10-Methylenetetrahydrofolate + 0.000669178 Mn2+ + 9.68419e-05 Menaquinol 8 + 0.00177318 Nicotinamide adenine dinucleotide + 0.000432883 Nicotinamide adenine dinucleotide phosphate + 0.179414 L-Phenylalanine + 0.214074 L-Proline + 0.000215957 Pyridoxal 5'-phosphate + 0.000215957 Riboflavin + 0.208977 L-Serine + 0.004201 Sulfate + 0.000215957 5,6,7,8-Tetrahydrofolate + 0.000215957 Thiamine diphosphate + 0.245675 L-Threonine + 0.0550478 L-Tryptophan + 0.133541 L-Tyrosine + 0.0968419 Undecaprenyl-diphospho-N-acetylmuramoyl-(N-acetylglucosamine)-L-ala-D-glu-meso-2,6-diaminopimeloyl-D-ala-D-ala + 0.139553 UTP + 0.409798 L-Valine + 0.000330231 Zinc => 52.2462 ADP + 52.2462 H+ + 52.242 Phosphate + 0.749462 Diphosphate